Organism: Octodon degus. Proteins placed by automatic annotation (unreviewed entries).

Sub-pathway: L-seryl-tRNA(Sec) from L-serine and tRNA(Sec)
Step 1 of 1: serine--tRNA ligase (EC 6.1.1.11). Genes: Sars2 (A0A6P3F1R9), Sars (A0A6P3FGI5)
  tRNA(Ser) + L-serine + ATP = L-seryl-tRNA(Ser) + AMP + diphosphate + H(+) [RHEA:12292]
  tRNA(Sec) + L-serine + ATP = L-seryl-tRNA(Sec) + AMP + diphosphate + H(+) [RHEA:42580]

Sub-pathway: selenocysteinyl-tRNA(Sec) from L-seryl-tRNA(Sec) (archaeal/eukaryal route)
Step 2 of 2: O-phospho-L-seryl-tRNA(Sec):L-selenocysteinyl-tRNA synthase (EC 2.9.1.2). Genes: Sepsecs (A0A6P3EVC5)
  O-phospho-L-seryl-tRNA(Sec) + selenophosphate + H2O = L-selenocysteinyl-tRNA(Sec) + 2 phosphate [RHEA:25041]

Pathway: selenocysteinyl-tRNA(Sec) biosynthesis (aminoacyl-trna biosynthesis) in Octodon degus.
